# RNA biosynthesis > RNA polymerase III-dependent transcription > TFIIIe transcription factor complex

Organism: Zea mays
Source: MapMan bin assignment (PLAZA 5.0)

RNA biosynthesis > RNA polymerase III-dependent transcription > TFIIIe transcription factor complex > component RPC82 (2):
Zm00001eb440850, LOC103651514

RNA biosynthesis > RNA polymerase III-dependent transcription > TFIIIe transcription factor complex > component RPC34 (3):
- LOC100281261 (uncharacterized LOC100281261)
- LOC100284691 (uncharacterized LOC100284691)
- LOC100382351 (DNA binding)

RNA biosynthesis > RNA polymerase III-dependent transcription > TFIIIe transcription factor complex > component RPC31 (1):
- LOC100276973 (uncharacterized LOC100276973)

Identifier: 15.4.5
Parent bin: RNA biosynthesis > RNA polymerase III-dependent transcription
Child terms with annotated genes: RNA biosynthesis > RNA polymerase III-dependent transcription > TFIIIe transcription factor complex > component RPC82 (2); RNA biosynthesis > RNA polymerase III-dependent transcription > TFIIIe transcription factor complex > component RPC34 (3); RNA biosynthesis > RNA polymerase III-dependent transcription > TFIIIe transcription factor complex > component RPC31 (1)
